# Methane metabolism - Pseudoalteromonas issachenkonii
KEGG pathway pia00680
Organism: Pseudoalteromonas issachenkonii (Prokaryotes > Bacteria > other Gammaproteobacteria > Pseudoalteromonas)
Genes are placed on KEGG's reference pathway by orthology. The organism may not use every step.
Only part of this genome's gene assignments is listed here.
Class: Metabolism > Energy metabolism

[Serine biosynthesis, glycerate-3P => serine (module M00020, partly present)]
(1) 3-Phospho-D-glycerate => 3-Phosphonooxypyruvate. 3-Phospho-D-glycerate + NAD+ <=> 3-Phosphonooxypyruvate + NADH + H+ (R01513, EC 1.1.1.95). Catalysed by D-3-phosphoglycerate dehydrogenase / 2-oxoglutarate reductase: PI2015_2331.
(2) 3-Phosphonooxypyruvate => O-Phospho-L-serine. O-Phospho-L-serine + 2-Oxoglutarate <=> 3-Phosphonooxypyruvate + L-Glutamate (R04173, EC 2.6.1.52). Catalysed by phosphoserine aminotransferase: PI2015_1420.
(3) O-Phospho-L-serine => L-Serine. Reaction R00582.

[Formaldehyde assimilation, xylulose monophosphate pathway (module M00344, partly present)]
(1) Formaldehyde => Glycerone. Reaction R01440.
(2) Glycerone => Glycerone phosphate. Reaction R01011.
(3) Glycerone phosphate <=> D-Fructose 1,6-bisphosphate. D-Fructose 1,6-bisphosphate <=> Glycerone phosphate + D-Glyceraldehyde 3-phosphate (R01068, EC 4.1.2.13). Catalysed by fructose-bisphosphate aldolase, class II: PI2015_1882, PI2015_2410.
(4) D-Fructose 1,6-bisphosphate => D-Fructose 6-phosphate. D-Fructose 1,6-bisphosphate + H2O <=> D-Fructose 6-phosphate + Orthophosphate (R00762, EC 3.1.3.11). Catalysed by fructose-1,6-bisphosphatase I: PI2015_0370, PI2015_1881.

[Further reactions]
2-Phospho-D-glycerate <=> Phosphoenolpyruvate. 2-Phospho-D-glycerate <=> Phosphoenolpyruvate + H2O (R00658, EC 4.2.1.11). Catalysed by enolase 1/2/3: PI2015_2263.
Acetyl phosphate <=> Acetyl-CoA. Acetyl-CoA + Orthophosphate <=> CoA + Acetyl phosphate (R00230, EC 2.3.1.8). Catalysed by phosphate acetyltransferase: PI2015_1318.
D-Fructose 6-phosphate => D-Fructose 1,6-bisphosphate. ATP + D-Fructose 6-phosphate <=> ADP + D-Fructose 1,6-bisphosphate (R00756, EC 2.7.1.11). Catalysed by 6-phosphofructokinase 1: PI2015_1485.
2-Phospho-D-glycerate <=> 3-Phospho-D-glycerate (R01518, EC 5.4.2.11). Catalysed by 2,3-bisphosphoglycerate-dependent phosphoglycerate mutase: PI2015_2120.
Pyruvate => Phosphoenolpyruvate. ATP + Pyruvate + H2O <=> AMP + Phosphoenolpyruvate + Orthophosphate (R00199, EC 2.7.9.2). Catalysed by pyruvate, water dikinase: PI2015_3645.
S-(Hydroxymethyl)glutathione => S-Formylglutathione. S-(Hydroxymethyl)glutathione + NAD+ <=> S-Formylglutathione + NADH + H+ (R06983, EC 1.1.1.284). Catalysed by S-(hydroxymethyl)glutathione dehydrogenase / alcohol dehydrogenase: PI2015_1379.
S-Formylglutathione => Formate. S-Formylglutathione + H2O <=> Formate + Glutathione (R00527, EC 3.1.2.12). Catalysed by S-formylglutathione hydrolase: PI2015_1378.
